EMBL GEMs Bacteroides ihuae Marseille P2824: Glutamate metabolism
Organism: Bacteroides ihuae Marseille P2824
6 reactions and 7 genes.
The model file names no subsystems; reactions are grouped by the subsystem or pathway that their identifiers have in BiGG, VMH, KEGG or MetaCyc, so a group may be only a fragment of its pathway.

1. Glutaminase, EC 6.3.5.5
   L-Glutamine + H2O → L-Glutamate + Ammonium  (periplasm)
   Genes: WP_071146858.1

2. Glutamine synthetase, EC 6.3.1.2
   ATP + L-Glutamate + Ammonium → ADP + L-Glutamine + H+ + Phosphate  (cytosol)
   Genes: WP_071146414.1

3. Glutaminase, EC 6.3.5.5
   L-Glutamine + H2O → L-Glutamate + Ammonium  (cytosol)
   Genes: WP_071147210.1

4. Glutamate dehydrogenase  NAD, EC 1.4.1.4
   L-Glutamate + H2O + Nicotinamide adenine dinucleotide → 2-Oxoglutarate + H+ + Nicotinamide adenine dinucleotide - reduced + Ammonium  (cytosol)
   Genes: WP_071145429.1

5. Glutamate dehydrogenase (NADP), EC 1.4.1.4
   L-Glutamate + H2O + Nicotinamide adenine dinucleotide phosphate ⇌ 2-Oxoglutarate + H+ + Nicotinamide adenine dinucleotide phosphate - reduced + Ammonium  (cytosol)
   Genes: WP_071145429.1 or WP_071145432.1

6. Glutamate synthase (NADPH), EC 1.4.1.13
   2-Oxoglutarate + L-Glutamine + H+ + Nicotinamide adenine dinucleotide phosphate - reduced → 2 L-Glutamate + Nicotinamide adenine dinucleotide phosphate  (cytosol)
   Genes: WP_071146421.1 and WP_071146422.1